A KEGG organism pathway
Organism: Lycorma delicatula (spotted lanternfly) (Eukaryotes > Animals > Insects > other Insecta)
Projected from a reference pathway through KEGG orthologs, so not all of it need apply to this organism.
Only part of this genome's gene assignments is listed here.

[Reaction sequence 1]
1. Acetyl-CoA <=> Acetoacetyl-CoA. 2 Acetyl-CoA <=> CoA + Acetoacetyl-CoA (R00238, EC 2.3.1.9). Catalysed by acetyl-CoA C-acetyltransferase: Acat1 (142327339), Acat2 (142327558).
2. Acetoacetyl-CoA + Acetyl-CoA => (S)-3-Hydroxy-3-methylglutaryl-CoA. (S)-3-Hydroxy-3-methylglutaryl-CoA + CoA <=> Acetyl-CoA + H2O + Acetoacetyl-CoA (R01978, EC 2.3.3.10). Catalysed by hydroxymethylglutaryl-CoA synthase: Hmgs (142333213).
3. (S)-3-Hydroxy-3-methylglutaryl-CoA => (R)-Mevalonate. (R)-Mevalonate + CoA + 2 NADP+ <=> (S)-3-Hydroxy-3-methylglutaryl-CoA + 2 NADPH + 2 H+ (R02082, EC 1.1.1.34). Catalysed by hydroxymethylglutaryl-CoA reductase (NADPH): Hmgcr (142322215).
4. (R)-Mevalonate => (R)-5-Phosphomevalonate. ATP + (R)-Mevalonate <=> ADP + (R)-5-Phosphomevalonate (R02245, EC 2.7.1.36). Catalysed by mevalonate kinase: 142326974.
5. (R)-5-Phosphomevalonate => (R)-5-Diphosphomevalonate. ATP + (R)-5-Phosphomevalonate <=> ADP + (R)-5-Diphosphomevalonate (R03245, EC 2.7.4.2). Catalysed by phosphomevalonate kinase: Pmvk (142323141).
6. (R)-5-Diphosphomevalonate => Isopentenyl diphosphate. ATP + (R)-5-Diphosphomevalonate <=> ADP + Orthophosphate + Isopentenyl diphosphate + CO2 (R01121, EC 4.1.1.33). Catalysed by diphosphomevalonate decarboxylase: Mvd (142329448).
7. Isopentenyl diphosphate <=> Dimethylallyl diphosphate (R01123, EC 5.3.3.2). Catalysed by isopentenyl-diphosphate Delta-isomerase: Idi (142324785).

[Reaction sequence 2]
1. Dimethylallyl diphosphate + Isopentenyl diphosphate => Geranyl diphosphate. Dimethylallyl diphosphate + Isopentenyl diphosphate <=> Diphosphate + Geranyl diphosphate (R01658, EC 2.5.1.1). Catalysed by farnesyl diphosphate synthase: 142321463; geranylgeranyl diphosphate synthase, type III: qm (142321717).
2. Geranyl diphosphate + Isopentenyl diphosphate => trans,trans-Farnesyl diphosphate. Geranyl diphosphate + Isopentenyl diphosphate <=> Diphosphate + trans,trans-Farnesyl diphosphate (R02003, EC 2.5.1.10). Catalysed by farnesyl diphosphate synthase: 142321463; geranylgeranyl diphosphate synthase, type III: qm.
3. trans,trans-Farnesyl diphosphate + Isopentenyl diphosphate => Geranylgeranyl diphosphate. trans,trans-Farnesyl diphosphate + Isopentenyl diphosphate <=> Diphosphate + Geranylgeranyl diphosphate (R02061, EC 2.5.1.29). Catalysed by geranylgeranyl diphosphate synthase, type III: qm.

[Further reactions]
* trans,trans-Farnesyl diphosphate => ditrans,polycis-Polyprenyl diphosphate. trans,trans-Farnesyl diphosphate + n Isopentenyl diphosphate <=> ditrans,polycis-Polyprenyl diphosphate + n Diphosphate (R05556, EC 2.5.1.87). Catalysed by ditrans,polycis-polyprenyl diphosphate synthase: Dhdds (142328165); dehydrodolichyl diphosphate syntase complex subunit NUS1: Tango14 (142328153).
* (2E,6E)-Farnesol <=> 2-trans,6-trans-Farnesal. (2E,6E)-Farnesol + NADP+ <=> 2-trans,6-trans-Farnesal + NADPH + H+ (R03264, EC 1.1.1.216). Catalysed by NADP+-dependent farnesol dehydrogenase: 142317923, 142334486.
* trans,trans-Farnesyl diphosphate => all-trans-Decaprenyl diphosphate. trans,trans-Farnesyl diphosphate + 7 Isopentenyl diphosphate <=> all-trans-Decaprenyl diphosphate + 7 Diphosphate (R09249, EC 2.5.1.91). Catalysed by decaprenyl-diphosphate synthase subunit 2: Pdss2 (142331523).
* trans,trans-Farnesyl diphosphate => S-Farnesyl protein. trans,trans-Farnesyl diphosphate + Protein-cysteine <=> S-Farnesyl protein + Diphosphate (R09844, EC 2.5.1.58). Catalysed by protein farnesyltransferase subunit beta: Fntb (142324955); protein farnesyltransferase/geranylgeranyltransferase type-1 subunit alpha: Fnta (142325304).
* S-Farnesyl protein => Protein C-terminal S-farnesyl-L-cysteine. S-Farnesyl protein + H2O <=> Protein C-terminal S-farnesyl-L-cysteine + Peptide (R09845, EC 3.4.24.84). Catalysed by STE24 endopeptidase: 142328461; intramembrane prenyl-peptidase: Sras (142324500).
* Protein C-terminal S-farnesyl-L-cysteine => Protein C-terminal S-farnesyl-L-cysteine methyl ester. S-Adenosyl-L-methionine + Protein C-terminal S-farnesyl-L-cysteine <=> S-Adenosyl-L-homocysteine + Protein C-terminal S-farnesyl-L-cysteine methyl ester (R04496, EC 2.1.1.100). Catalysed by protein-S-isoprenylcysteine O-methyltransferase: Icmt (142332257).

The pathway described above: Terpenoid backbone biosynthesis - Lycorma delicatula (spotted lanternfly)
KEGG pathway lda00900
Class: Metabolism > Metabolism of terpenoids and polyketides

[Modules complete in this genome]
* C10-C20 isoprenoid biosynthesis, non-plant eukaryotes (M00367)
* C5 isoprenoid biosynthesis, mevalonate pathway (M00095)
